L-methionine biosynthesis via salvage pathway in Maribacter luteus

Class: Amino-acid biosynthesis. Proteins placed by automatic annotation (unreviewed entries).

Other members. Genes: GJ691_00415 (A0A6I2MKJ5)
